Organism: Arabidopsis thaliana
Source: MapMan bin assignment (MapMan store resource 532)

Genes assigned to this bin (1):
- GA1 (Terpenoid cyclases/Protein prenyltransferases superfamily protein)

MapMan bin: Phytohormone action > gibberellin > biosynthesis > ent-copalyl diphosphate synthase
Identifier: 11.6.1.1
Parent bin: Phytohormone action > gibberellin > biosynthesis
